A KEGG organism pathway
Organism: Peptostreptococcus anaerobius (Prokaryotes > Bacteria > Clostridia > Peptostreptococcus)
Derived from the reference map by orthology, which does not show that the pathway is active here.
Only part of this genome's gene assignments is listed here.

Reaction sequence 1
(1) L-Serine <=> O-Acetyl-L-serine. L-Serine + Acetyl-CoA <=> O-Acetyl-L-serine + CoA (R00586, EC 2.3.1.30). Catalysed by serine O-acetyltransferase: cysE (M1L67_00980).
(2) O-Acetyl-L-serine + Hydrogen sulfide => L-Cysteine. O-Acetyl-L-serine + Hydrogen sulfide <=> L-Cysteine + Acetate (R00897, EC 2.5.1.47). Catalysed by cysteine synthase: cysK (M1L67_00985).

Further reactions
* L-Homoserine => O-Phospho-L-homoserine. ATP + L-Homoserine <=> ADP + O-Phospho-L-homoserine (R01771, EC 2.7.1.39). Catalysed by homoserine kinase: thrB (M1L67_08805).
* O-Phospho-L-serine => L-Cysteine. O-Phospho-L-serine + Hydrogen sulfide <=> L-Cysteine + Orthophosphate (R07274, EC 2.5.1.47). Catalysed by cysteine synthase: cysK.

This pathway is Cysteine and methionine metabolism - Peptostreptococcus anaerobius.
KEGG pathway panb00270
Class: Metabolism > Amino acid metabolism

Cysteine and methionine are sulfur-containing amino acids. Cysteine is synthesized from serine through different pathways in different organism groups. In bacteria and plants, cysteine is converted from serine (via acetylserine) by transfer of hydrogen sulfide. In animals, methionine-derived homocysteine is used as sulfur source and its condensation product with serine (cystathionine) is converted to cysteine. Cysteine is metabolized to pyruvate in multiple routes. Methionine is an essential amino acid, which animals cannot synthesize. In bacteria and plants, methionine is synthesized from aspartate. S-Adenosylmethionine (SAM), synthesized from methionine and ATP, is a methyl group donor in many important transfer reactions including DNA methylation for regulation of gene expression. SAM may also be used to regenerate methionine in the methionine salvage pathway.

Modules complete in this genome
* Cysteine biosynthesis, serine => cysteine (M00021)
